Pathway: Folate biosynthesis - Ischnura elegans (blue-tailed damselfly)
KEGG pathway iel00790
Organism: Ischnura elegans (blue-tailed damselfly) (Eukaryotes > Animals > Insects > other Insecta)
Genes are placed on KEGG's reference pathway by orthology. The organism may not use every step.
Class: Metabolism > Metabolism of cofactors and vitamins

Tetrahydrobiopterin biosynthesis, GTP => BH4 (module M00842, complete in this genome):
1. GTP => Formamidopyrimidine nucleoside triphosphate. GTP + H2O <=> Formamidopyrimidine nucleoside triphosphate (R00428, EC 3.5.4.16). Catalysed by GTP cyclohydrolase IA: Pu (124166376).
2. Formamidopyrimidine nucleoside triphosphate => 2,5-Diaminopyrimidine nucleoside triphosphate. Formamidopyrimidine nucleoside triphosphate + H2O <=> 2,5-Diaminopyrimidine nucleoside triphosphate + Formate (R05046, EC 3.5.4.16). Catalysed by GTP cyclohydrolase IA: Pu.
3. 2,5-Diaminopyrimidine nucleoside triphosphate <=> 2,5-Diamino-6-(5'-triphosphoryl-3',4'-trihydroxy-2'-oxopentyl)-amino-4-oxopyrimidine (R05048, EC 3.5.4.16). Catalysed by GTP cyclohydrolase IA: Pu.
4. 2,5-Diamino-6-(5'-triphosphoryl-3',4'-trihydroxy-2'-oxopentyl)-amino-4-oxopyrimidine => 7,8-Dihydroneopterin 3'-triphosphate. 7,8-Dihydroneopterin 3'-triphosphate + H2O <=> 2,5-Diamino-6-(5'-triphosphoryl-3',4'-trihydroxy-2'-oxopentyl)-amino-4-oxopyrimidine (R04639, EC 3.5.4.16). Catalysed by GTP cyclohydrolase IA: Pu.
5. 7,8-Dihydroneopterin 3'-triphosphate => 6-Pyruvoyltetrahydropterin. 7,8-Dihydroneopterin 3'-triphosphate <=> 6-Pyruvoyltetrahydropterin + Triphosphate (R04286, EC 4.2.3.12). Catalysed by 6-pyruvoyltetrahydropterin/6-carboxytetrahydropterin synthase: pr (124168996).
6. 6-Pyruvoyltetrahydropterin => Tetrahydrobiopterin. Tetrahydrobiopterin + 2 NADP+ <=> 6-Pyruvoyltetrahydropterin + 2 NADPH + 2 H+ (R08208, EC 1.1.1.153). Catalysed by sepiapterin reductase: LOC124154150 (124154150), LOC124154152 (124154152).

Molybdenum cofactor biosynthesis, GTP => molybdenum cofactor (module M00880, complete in this genome):
1. GTP => (8S)-3',8-Cyclo-7,8-dihydroguanosine 5'-triphosphate. GTP + S-Adenosyl-L-methionine + Reduced acceptor <=> (8S)-3',8-Cyclo-7,8-dihydroguanosine 5'-triphosphate + 5'-Deoxyadenosine + L-Methionine + Acceptor (R09394, EC 4.1.99.22). Catalysed by GTP 3',8-cyclase / cyclic pyranopterin monophosphate synthase: Mocs1 (124157838).
2. (8S)-3',8-Cyclo-7,8-dihydroguanosine 5'-triphosphate => Precursor Z. (8S)-3',8-Cyclo-7,8-dihydroguanosine 5'-triphosphate + H2O <=> Precursor Z + Diphosphate (R11372, EC 4.6.1.17). Catalysed by GTP 3',8-cyclase / cyclic pyranopterin monophosphate synthase: Mocs1.
3. Precursor Z => Molybdopterin. Precursor Z + 2 Thiocarboxy-[sulfur-carrier protein] <=> Molybdopterin + 2 Sulfur-carrier protein (R09395, EC 2.8.1.12). Catalysed by molybdopterin synthase catalytic subunit: Mocs2B (124168351).
4. Molybdopterin => Adenylated molybdopterin. ATP + Molybdopterin <=> Diphosphate + Adenylated molybdopterin (R09726, EC 2.7.7.75). Catalysed by gephyrin: cin (124153656).
5. Adenylated molybdopterin => Molybdoenzyme molybdenum cofactor. Adenylated molybdopterin + Molybdate <=> Molybdoenzyme molybdenum cofactor + AMP + H2O (R09735, EC 2.10.1.1). Catalysed by gephyrin: cin.

Tetrahydrofolate biosynthesis, GTP => THF (module M00126, partly present):
1. GTP => Formamidopyrimidine nucleoside triphosphate. Reaction R00428 (Pu), as in step 1 of module M00842.
2. Formamidopyrimidine nucleoside triphosphate => 2,5-Diaminopyrimidine nucleoside triphosphate. Reaction R05046 (Pu), as in step 2 of module M00842.
3. 2,5-Diaminopyrimidine nucleoside triphosphate => 2,5-Diamino-6-(5'-triphosphoryl-3',4'-trihydroxy-2'-oxopentyl)-amino-4-oxopyrimidine. Reaction R05048 (Pu), as in step 3 of module M00842.
4. 2,5-Diamino-6-(5'-triphosphoryl-3',4'-trihydroxy-2'-oxopentyl)-amino-4-oxopyrimidine => 7,8-Dihydroneopterin 3'-triphosphate. Reaction R04639 (Pu), as in step 4 of module M00842.
5. 7,8-Dihydroneopterin 3'-triphosphate => Dihydroneopterin phosphate. Reaction R04638. No gene is listed for this step.
6. Dihydroneopterin phosphate => 7,8-Dihydroneopterin. Reaction R04621. No gene is listed for this step.
* Alternative to steps 5-6: 7,8-Dihydroneopterin 3'-triphosphate => 7,8-Dihydroneopterin. 7,8-Dihydroneopterin 3'-triphosphate + 3 H2O <=> 7,8-Dihydroneopterin + 3 Orthophosphate (R04620, EC 3.1.3.1). Catalysed by alkaline phosphatase: 124157912, 124158481, 124158539, 124158757, 124158765, 124170864, 124159096, 124159610.
7. 7,8-Dihydroneopterin => 6-(Hydroxymethyl)-7,8-dihydropterin. Reaction R03504. No gene is listed for this step.
8. 6-(Hydroxymethyl)-7,8-dihydropterin => 6-Hydroxymethyl-7,8-dihydropterin diphosphate. Reaction R03503. No gene is listed for this step.
9. From the product of step 7: 6-(Hydroxymethyl)-7,8-dihydropterin => Dihydropteroate. Reaction R03066. No gene is listed for this step.
10. From the product of step 8: 6-Hydroxymethyl-7,8-dihydropterin diphosphate => Dihydropteroate. Reaction R03067. No gene is listed for this step.
11. Dihydropteroate => Dihydrofolate. ATP + Dihydropteroate + L-Glutamate <=> ADP + Orthophosphate + Dihydrofolate (R02237, EC 6.3.2.17). Catalysed by folylpolyglutamate synthase: 124168918.
12. Dihydrofolate <=> Tetrahydrofolate. Tetrahydrofolate + NAD+ <=> Dihydrofolate + NADH + H+ (R00936, EC 1.5.1.3). Catalysed by dihydrofolate reductase: Dhfr (124160384). Alternatively: Tetrahydrofolate + NADP+ <=> Dihydrofolate + NADPH + H+ (R00939, EC 1.5.1.3). Catalysed by dihydrofolate reductase: Dhfr.

Further reactions:
* 7,8-Dihydroneopterin 3'-triphosphate => 6-Carboxy-5,6,7,8-tetrahydropterin. 7,8-Dihydroneopterin 3'-triphosphate + H2O <=> 6-Carboxy-5,6,7,8-tetrahydropterin + Acetaldehyde + Triphosphate (R09959, EC 4.1.2.50). Catalysed by 6-pyruvoyltetrahydropterin/6-carboxytetrahydropterin synthase: pr.
* Dihydrofolate <=> Folate. Dihydrofolate + NAD+ <=> Folate + NADH + H+ (R02235, EC 1.5.1.3). Catalysed by dihydrofolate reductase: Dhfr.
* Folate => Tetrahydrofolate. Tetrahydrofolate + 2 NAD+ <=> Folate + 2 NADH + 2 H+ (R00937, EC 1.5.1.3). Catalysed by dihydrofolate reductase: Dhfr.
* Tetrahydrofolate <=> THF-L-glutamate. ATP + Tetrahydrofolate + L-Glutamate <=> ADP + Orthophosphate + THF-L-glutamate (R00942, EC 6.3.2.17). Catalysed by folylpolyglutamate synthase: 124168918.
* Folate => Tetrahydrofolate. Tetrahydrofolate + 2 NADP+ <=> Folate + 2 NADPH + 2 H+ (R00940, EC 1.5.1.3). Catalysed by dihydrofolate reductase: Dhfr.
* Dihydrofolate <=> Folate. Dihydrofolate + NADP+ <=> Folate + NADPH + H+ (R02236, EC 1.5.1.3). Catalysed by dihydrofolate reductase: Dhfr.
* 6-Pyruvoyltetrahydropterin => Pyrimidodiazepine. Pyrimidodiazepine + Glutathione disulfide + H2O <=> 6-Pyruvoyltetrahydropterin + 2 Glutathione (R03984, EC 1.5.4.1). Catalysed by pyrimidodiazepine synthase: 124159002.
* 6-Pyruvoyltetrahydropterin => 6-Lactoyl-5,6,7,8-tetrahydropterin. 6-Lactoyl-5,6,7,8-tetrahydropterin + NADP+ <=> 6-Pyruvoyltetrahydropterin + NADPH + H+ (R04285, EC 1.1.1.184, 1.1.1.21). Catalysed by aldehyde reductase: LOC124155561 (124155561); carbonyl reductase 1: 124160248, 124160249, 124160250, 124160371.
* 6-Lactoyl-5,6,7,8-tetrahydropterin => Tetrahydrobiopterin. Tetrahydrobiopterin + NADP+ <=> 6-Lactoyl-5,6,7,8-tetrahydropterin + NADPH + H+ (R01813, EC 1.1.1.153). Catalysed by sepiapterin reductase: LOC124154150, LOC124154152.
* Tetrahydrobiopterin => 4a-Hydroxytetrahydrobiopterin. L-Phenylalanine + Tetrahydrobiopterin + Oxygen <=> L-Tyrosine + 4a-Hydroxytetrahydrobiopterin (R07211, EC 1.14.16.1). Catalysed by phenylalanine-4-hydroxylase: Hn (124158940).
* 4a-Hydroxytetrahydrobiopterin => Dihydrobiopterin. 4a-Hydroxytetrahydrobiopterin <=> Dihydrobiopterin + H2O (R04734, EC 4.2.1.96). Catalysed by 4a-hydroxytetrahydrobiopterin dehydratase: Pcd (124168224).
* Dihydrobiopterin <=> Tetrahydrobiopterin. Dihydrobiopterin + NADH + H+ <=> Tetrahydrobiopterin + NAD+ (R01793, EC 1.5.1.34). Catalysed by dihydropteridine reductase: Dhpr (124156353).
* Tetrahydrobiopterin => 4a-Hydroxytetrahydrobiopterin. L-Tyrosine + Tetrahydrobiopterin + Oxygen <=> 3,4-Dihydroxy-L-phenylalanine + 4a-Hydroxytetrahydrobiopterin (R07212, EC 1.14.16.2). Catalysed by tyrosine 3-monooxygenase: ple (124158941).
* Tetrahydrobiopterin => 4a-Hydroxytetrahydrobiopterin. L-Tryptophan + Tetrahydrobiopterin + Oxygen <=> 5-Hydroxy-L-tryptophan + 4a-Hydroxytetrahydrobiopterin (R07213, EC 1.14.16.4). Catalysed by tryptophan 5-monooxygenase: Trhn (124159321).
* Dihydrobiopterin <=> Tetrahydrobiopterin. Dihydrobiopterin + NADPH + H+ <=> Tetrahydrobiopterin + NADP+ (R01794, EC 1.5.1.34). Catalysed by dihydropteridine reductase: Dhpr.
* 7,8-Dihydrobiopterin => Tetrahydrobiopterin. Tetrahydrobiopterin + NADP+ <=> 7,8-Dihydrobiopterin + NADPH + H+ (R11765, EC 1.5.1.3). Catalysed by dihydrofolate reductase: Dhfr.
* Sepiapterin => 7,8-Dihydrobiopterin. 7,8-Dihydrobiopterin + NADP+ <=> Sepiapterin + NADPH + H+ (R02975, EC 1.1.1.153, 1.1.1.184). Catalysed by sepiapterin reductase: LOC124154150, LOC124154152; carbonyl reductase 1: 124160248, 124160249, 124160250, 124160371.
* 6-Pyruvoyltetrahydropterin => 6-(1'-Hydroxy-2'-oxopropyl)-tetrahydropterin. 6-(1'-Hydroxy-2'-oxopropyl)-tetrahydropterin + NADP+ <=> 6-Pyruvoyltetrahydropterin + NADPH + H+ (R11763, EC 1.1.1.153). Catalysed by sepiapterin reductase: LOC124154150, LOC124154152.
* 6-(1'-Hydroxy-2'-oxopropyl)-tetrahydropterin => Tetrahydrobiopterin. Tetrahydrobiopterin + NADP+ <=> 6-(1'-Hydroxy-2'-oxopropyl)-tetrahydropterin + NADPH + H+ (R11764, EC 1.1.1.21). Catalysed by aldehyde reductase: LOC124155561.
* Molybdoenzyme molybdenum cofactor => Thio-molybdenum cofactor. Molybdoenzyme molybdenum cofactor + L-Cysteine + Reduced acceptor + H+ <=> Thio-molybdenum cofactor + L-Alanine + H2O + Acceptor (R11583, EC 2.8.1.9). Catalysed by molybdenum cofactor sulfurtransferase: mal (124160451).
* THF-polyglutamate <=> THF-polyglutamate. ATP + THF-polyglutamate(n) + L-Glutamate <=> ADP + Orthophosphate + THF-polyglutamate(n+1) (R04241, EC 6.3.2.17). Catalysed by folylpolyglutamate synthase: 124168918.
* THF-polyglutamate => Tetrahydrofolate. THF-polyglutamate + (n-1) H2O <=> Tetrahydrofolate + (n-1) L-Glutamate (R04242, EC 3.4.19.9). Catalysed by gamma-glutamyl hydrolase: LOC124159059 (124159059).

Modules complete in this genome:
* Tetrahydrobiopterin biosynthesis, GTP => BH4 (M00842)
* Molybdenum cofactor biosynthesis, GTP => molybdenum cofactor (M00880)
